# Vesicle trafficking > endocytic trafficking > ESCRT-mediated sorting > ESCRT-III complex > component VPS2/CHMP2

Organism: Oryza sativa Japonica Group
Source: MapMan bin assignment (MapMan store resource 541)

Genes assigned to this bin (4):
- LOC4351205 (vacuolar protein sorting-associated protein 2 homolog 1)
- LOC4348891 (vacuolar protein sorting-associated protein 2 homolog 3)
- LOC4333538 (vacuolar protein sorting-associated protein 2 homolog 2)
- LOC4342791 (vacuolar protein sorting-associated protein 2 homolog 1)

Identifier: 22.3.1.3.3
Parent bin: Vesicle trafficking > endocytic trafficking > ESCRT-mediated sorting > ESCRT-III complex
